Organism: Spirodela polyrhiza
Source: MapMan bin assignment (PLAZA 5.0)

NADPH-dependent (3):
Spipo12G0040300, Spipo22G0002100, Spipo10G0017100

Ferredoxin-dependent (FTR) complex (3):
Spipo10G0045300, Spipo1G0040100, Spipo5G0025800

MapMan bin: Redox homeostasis > thiol-based redox regulation > thioredoxin reductase activities
Identifier: 10.4.1
Parent bin: Redox homeostasis > thiol-based redox regulation
Child terms with annotated genes: Redox homeostasis > thiol-based redox regulation > thioredoxin reductase activities > NADPH-dependent thioredoxin reductase (3); Redox homeostasis > thiol-based redox regulation > thioredoxin reductase activities > ferredoxin-dependent thioredoxin reductase (FTR) complex (3)
